L-leucine biosynthesis in Flavobacterium aquicola

Class: Amino-acid biosynthesis. Proteins placed by automatic annotation (unreviewed entries).

Sub-pathway: L-leucine from 3-methyl-2-oxobutanoate
Step 2 of 4: 3-isopropylmalate dehydratase (EC 4.2.1.33). Genes: leuC (C8P67_11421, A0A3E0E415), C8P67_11422 (A0A3E0E7F2)
  (2R,3S)-3-isopropylmalate = (2S)-2-isopropylmalate [RHEA:32287]
Step 3 of 4: 3-isopropylmalate dehydrogenase (EC 1.1.1.85). Genes: leuB (C8P67_11427, A0A3E0E3Z7), C8P67_11123 (A0A3E0ECT2)
  (2R,3S)-3-isopropylmalate + NAD(+) = 4-methyl-2-oxopentanoate + CO2 + NADH [RHEA:32271]
